POLR3K: predicted functional interactions
Reactome functional interaction network. Organism: Homo sapiens.

POLR3K has a predicted functional interaction (classifier score) with POLR1A (0.92), POLR1B (0.93), POLR1E (0.94), POLR2I (0.90).